Myo-inositol biosynthesis in Hondaea fermentalgiana

Class: Polyol metabolism. Proteins placed by automatic annotation (unreviewed entries).

Sub-pathway: myo-inositol from D-glucose 6-phosphate
Step 1 of 2: inositol-3-phosphate synthase (EC 5.5.1.4). Genes: FCC1311_029761 (A0A2R5GR52)
  D-glucose 6-phosphate = 1D-myo-inositol 3-phosphate [RHEA:10716]
Step 2 of 2: inositol-phosphate phosphatase (EC 3.1.3.25). Genes: FCC1311_040622 (A0A2R5GBX5)
  a myo-inositol phosphate + H2O = myo-inositol + phosphate [RHEA:24056]
